Organism: Pleionea HL-JVS1, genome GCF_031198435.1 (Gammaproteobacteria); 6 of 6 orthologous groups of one pathway present.

- GdhA, Glutamate dehydrogenase (COG0334; EC 1.4.1.2;EC 1.4.1.4): Q9312_RS03715 (WP_309203214.1, 344 aa), Q9312_RS16080 (WP_309201885.1, 447 aa)
- GlnA, Glutamine synthetase (COG0174; EC 6.3.1.2): Q9312_RS13605 (WP_309201407.1, 469 aa)
- GltB1, Glutamate synthase domain 1 (COG0067; EC 1.4.1.13): Q9312_RS17915 (WP_309202226.1, 1485 aa)
- GltB2, Glutamate synthase domain 2 (COG0069; EC 1.4.1.13): Q9312_RS04865 (WP_309203456.1, 490 aa), Q9312_RS17915 (WP_309202226.1, 1485 aa)
- GltB3, Glutamate synthase domain 3 (COG0070; EC 1.4.1.13): Q9312_RS17915 (WP_309202226.1, 1485 aa)
- GltD, NADPH-dependent glutamate synthase small chain (COG0493; EC 1.4.1.13): Q9312_RS01205 (WP_309202696.1, 600 aa), Q9312_RS03635 (WP_309203192.1, 677 aa), Q9312_RS17910 (WP_309202225.1, 458 aa)

Pathway or system: Glutamine biosynthesis.
